Pathway: Fatty acid biosynthesis - Halococcoides cellulosivorans
KEGG pathway harc00061
Organism: Halococcoides cellulosivorans (Prokaryotes > Archaea > Methanobacteriota > Halococcoides)
Genes are placed on KEGG's reference pathway by orthology. The organism may not use every step.
Class: Metabolism > Lipid metabolism

Reactions:
Acetoacetyl-[acp] <=> (3R)-3-Hydroxybutanoyl-[acyl-carrier protein]. (3R)-3-Hydroxybutanoyl-[acyl-carrier protein] + NADP+ <=> Acetoacetyl-[acp] + NADPH + H+ (R04533, EC 1.1.1.100). Catalysed by 3-oxoacyl-[acyl-carrier protein] reductase: HARCEL1_04295.
3-Oxohexanoyl-[acp] <=> (3R)-3-Hydroxyhexanoyl-[acyl-carrier protein]. (3R)-3-Hydroxyhexanoyl-[acyl-carrier protein] + NADP+ <=> 3-Oxohexanoyl-[acp] + NADPH + H+ (R04953, EC 1.1.1.100). Catalysed by 3-oxoacyl-[acyl-carrier protein] reductase: HARCEL1_04295.
3-Oxooctanoyl-[acp] <=> (3R)-3-Hydroxyoctanoyl-[acyl-carrier protein]. (3R)-3-Hydroxyoctanoyl-[acyl-carrier protein] + NADP+ <=> 3-Oxooctanoyl-[acp] + NADPH + H+ (R04536, EC 1.1.1.100). Catalysed by 3-oxoacyl-[acyl-carrier protein] reductase: HARCEL1_04295.
3-Oxodecanoyl-[acp] <=> (3R)-3-Hydroxydecanoyl-[acyl-carrier protein]. (3R)-3-Hydroxydecanoyl-[acyl-carrier protein] + NADP+ <=> 3-Oxodecanoyl-[acp] + NADPH (R04534, EC 1.1.1.100). Catalysed by 3-oxoacyl-[acyl-carrier protein] reductase: HARCEL1_04295.
3-Oxododecanoyl-[acp] <=> (3R)-3-Hydroxydodecanoyl-[acyl-carrier protein]. (3R)-3-Hydroxydodecanoyl-[acyl-carrier protein] + NADP+ <=> 3-Oxododecanoyl-[acp] + NADPH + H+ (R04964, EC 1.1.1.100). Catalysed by 3-oxoacyl-[acyl-carrier protein] reductase: HARCEL1_04295.
3-Oxotetradecanoyl-[acp] <=> (3R)-3-Hydroxytetradecanoyl-[acyl-carrier protein]. (3R)-3-Hydroxytetradecanoyl-[acyl-carrier protein] + NADP+ <=> 3-Oxotetradecanoyl-[acp] + NADPH + H+ (R04566, EC 1.1.1.100). Catalysed by 3-oxoacyl-[acyl-carrier protein] reductase: HARCEL1_04295.
3-Oxohexadecanoyl-[acp] <=> (3R)-3-Hydroxypalmitoyl-[acyl-carrier protein]. (3R)-3-Hydroxypalmitoyl-[acyl-carrier protein] + NADP+ <=> 3-Oxohexadecanoyl-[acp] + NADPH + H+ (R04543, EC 1.1.1.100). Catalysed by 3-oxoacyl-[acyl-carrier protein] reductase: HARCEL1_04295.
3-Oxoacyl-[acyl-carrier protein] <=> (3R)-3-Hydroxyacyl-[acyl-carrier protein]. (3R)-3-Hydroxyacyl-[acyl-carrier protein] + NADP+ <=> 3-Oxoacyl-[acyl-carrier protein] + NADPH + H+ (R02767, EC 1.1.1.100). Catalysed by 3-oxoacyl-[acyl-carrier protein] reductase: HARCEL1_04295.
3-Oxostearoyl-[acp] <=> (3R)-3-Hydroxyoctadecanoyl-[acyl-carrier protein]. 3-Oxostearoyl-[acp] + NADPH + H+ <=> (3R)-3-Hydroxyoctadecanoyl-[acyl-carrier protein] + NADP+ (R07763, EC 1.1.1.100). Catalysed by 3-oxoacyl-[acyl-carrier protein] reductase: HARCEL1_04295.
